Vitamin B6 metabolism in Collinsella aerofaciens ERR2230147
Subsystem of AGORA2 Collinsella aerofaciens ERR2230147, a genome-scale metabolic model of Collinsella aerofaciens ERR2230147, version 2.01. It holds 7 reactions and 6 genes.

- D-Erythrose 4-phosphate + H2O + NAD+ <=> 4-Phospho-D-erythronate + 2 H+ + NADH in the cytosol. Erythrose 4-phosphate dehydrogenase (EC 1.2.1.72), encoded by ERR2230147.contigs.RAST.CDS.1232.
- Glyceraldehyde 3-phosphate + L-glutamine + D-ribulose 5-phosphate(2-) => L-glutamate + 3 H2O + H+ + phosphate + Pyridoxal 5-phosphate in the cytosol. Pyridoxine biosynthesis glutamine amidotransferase (EC 2.4.2.-), encoded by ERR2230147.contigs.RAST.CDS.855 or ERR2230147.contigs.RAST.CDS.854.
- L-glutamate + 2-Oxo-3-hydroxy-4-phosphobutanoate <=> 2-Oxoglutarate + O-Phospho-4-hydroxy-L-threonine in the cytosol. O-Phospho-4-hydroxy-L-threonine:2-oxoglutarate aminotransferase (EC 2.6.1.52), encoded by ERR2230147.contigs.RAST.CDS.135.
- H2O + O-Phospho-4-hydroxy-L-threonine => 4-Hydroxy-L-threonine + phosphate in the cytosol. 4-Hydroxy-L-threonine synthase (EC 4.2.3.1), encoded by ERR2230147.contigs.RAST.CDS.1146.
- ATP + Pyridoxamine => ADP + H+ + Pyridoxamine 5-phosphate in the cytosol. Pyridoxamine Kinase (EC 2.7.1.35), encoded by ERR2230147.contigs.RAST.CDS.895.
- ATP + Pyridoxal => ADP + H+ + Pyridoxal 5-phosphate in the cytosol. Pyridoxal Kinase (EC 2.7.1.35), encoded by ERR2230147.contigs.RAST.CDS.895.
- ATP + Pyridoxine => ADP + H+ + Pyridoxine 5-phosphate in the cytosol. Pyridoxine Kinase (EC 2.7.1.35), encoded by ERR2230147.contigs.RAST.CDS.895.